Alginate biosynthesis in Algoriphagus locisalis

Class: Glycan biosynthesis. Proteins placed by automatic annotation (unreviewed entries).

Other members. Genes: SAMN04489724_2373 (A0A1I7BFB5)
